MapMan bin: Photosynthesis > photophosphorylation > cyclic electron flow
Species: Lupinus albus
Database: MapMan bin assignment (PLAZA 5.0)
Identifier: 1.1.6
Parent bin: Photosynthesis > photophosphorylation
Child terms with annotated genes: Photosynthesis > photophosphorylation > cyclic electron flow > PGR5-PGRL1 complex (4)

Photosynthesis > photophosphorylation > cyclic electron flow > PGR5-PGRL1 complex (4):
- Lalb_Chr01g0020281
- Lalb_Chr05g0214701
- Lalb_Chr19g0128491
- Lalb_Chr03g0037001
